Protein homeostasis > proteolysis > cysteine-type peptidase activities > C97-class peptidase (PPPDE)
Oryza sativa ssp. indica, MapMan bin assignment (PLAZA 5.0)

Identifier: 19.4.1.7
Parent bin: Protein homeostasis > proteolysis > cysteine-type peptidase activities

Genes assigned to this bin (9):
- OsR498G0204445300.01
- OsR498G0305068500.01
- OsR498G0305402700.01
- OsR498G0409023900.01
- OsR498G0611482700.01
- OsR498G0611728600.01
- OsR498G0612766200.01
- OsR498G1018887500.01
- OsR498G1019094700.01
